FAD biosynthesis in Dokdonia sinensis

Class: Cofactor biosynthesis. Proteins placed by automatic annotation (unreviewed entries).

Sub-pathway: FAD from FMN
Step 1 of 1: FAD synthase (EC 2.7.7.2); riboflavin kinase (EC 2.7.1.26). Genes: EAX61_02990 (A0A3M0GNX5)
  FMN + ATP + H(+) = FAD + diphosphate [RHEA:17237]
  riboflavin + ATP = FMN + ADP + H(+) [RHEA:14357]
